KDO(2)-lipid A biosynthesis in Shinella granuli

Class: Glycolipid biosynthesis. Proteins placed by automatic annotation (unreviewed entries).

Other members. Genes: acpP (EV665_102298, A0A4R2D0G0), acpP (EV665_104337, A0A4R2D5I6), EV665_101581 (A0A4R2D6P3)
